AGORA2 Lactobacillus apis LMG 26964: genome-scale metabolic model of Lactobacillus apis LMG 26964 (version 2.01)
AGORA2 reconstructs the metabolism of human-associated microbes: drafts from KBase/ModelSEED refined with the DEMETER pipeline (Heinken et al. 2023, PMID 36658342).

The model has 735 reactions, 705 metabolites and 423 genes. Metabolites by compartment: cytoplasm 590, extracellular 115.
Reactions are grouped by the subsystem they have in other AGORA2 strains.

Subsystems (reactions, genes):
- Exchange/demand reaction: 126, 100
- Transport, extracellular: 123, 107
- Glycerophospholipid metabolism: 90, 12
- Cell wall biosynthesis: 62, 20
- Fatty acid synthesis: 50, 0
- Nucleotide interconversion: 40, 24
- Pyrimidine synthesis: 23, 15
- Glycolysis/gluconeogenesis: 21, 24
- Peptide metabolism: 18, 2
- Pentose phosphate pathway: 13, 10
- Ubiquinone and other terpenoid-quinone biosynthesis: 12, 0
- Aminosugar metabolism: 10, 11
- Folate metabolism: 10, 5
- Pyruvate metabolism: 8, 7
- Citric acid cycle: 8, 14
- Starch and sucrose metabolism: 7, 5
- Fatty acid oxidation: 6, 1
- Vitamin B12 metabolism: 6, 0
- CoA synthesis: 6, 4
- Alanine and aspartate metabolism: 6, 9
- NAD metabolism: 6, 4
- Arginine and proline metabolism: 5, 6
- Squalene and cholesterol synthesis: 5, 5
- Galactose metabolism: 5, 7
- Valine, leucine, and isoleucine metabolism: 5, 1
- Purine catabolism: 4, 7
- Nucleotide salvage pathway: 4, 4
- Methionine and cysteine metabolism: 4, 3
- Cholesterol metabolism: 4, 2
- Fructose and mannose metabolism: 4, 4
- Vitamin B2 metabolism: 4, 4
- Thiamine metabolism: 4, 4
- Glycine, serine, alanine, and threonine metabolism: 3, 4
- Pyrimidine catabolism: 3, 3
- Terpenoid backbone biosynthesis: 3, 0
- Pentose and glucuronate interconversions: 2, 3
- Purine synthesis: 2, 1
- Glutathione metabolism: 2, 2
- Vitamin B6 metabolism: 2, 2
- Glutamate metabolism: 2, 2
- Others: 2, 6
- Propanoate metabolism: 2, 2
- Tryptophan metabolism: 1, 1
- Respiration: 1, 5
- Benzoate degradation: 1, 1
- Urea cycle: 1, 0
- tRNA Charging: 1, 1
- Lysine metabolism: 1, 0
- Oxidative phosphorylation: 1, 1
- Plant polysaccharide degradation: 1, 1
- Butanoate metabolism: 1, 1
- ROS detoxification: 1, 1
- Sulfur metabolism: 1, 2
- Tyrosine metabolism: 1, 4
- Reactions with no subsystem: 1, 0